One subsystem of AGORA2 Ruminococcus gnavus ATCC 29149, a genome-scale metabolic model of Ruminococcus gnavus ATCC 29149, version 2.01: 50 reactions and 39 genes.

- AMP + ATP <-> 2 ADP in the cytosol. Adenylate Kinase (EC 2.7.4.3), encoded by 411470.6.2325_17.peg. Rhea 12976; KEGG R00127; MetaNetX MNXR95450.
- AMP + dTTP <-> ADP + dTDP in the cytosol. adenylate kinase (dTTP), encoded by 411470.6.2325_17.peg.
- AMP + GTP <-> ADP + GDP in the cytosol. Adentylate Kinase (GTP) (EC 2.7.4.10, 2.7.4.4), encoded by 411470.6.2325_17.peg. MetaNetX MNXR95452.
- ADPribose + H2O -> AMP + 2 H+ + alpha-D-Ribose 5-phosphate in the cytosol. ADPribose Diphosphatase (EC 3.6.1.13), encoded by 411470.6.peg.1518 or 411470.6.peg.545. MetaNetX MNXR95480.
- L-aspartate + GTP + IMP -> N6-(1,2-Dicarboxyethyl)-AMP + GDP + 2 H+ + phosphate in the cytosol. Adenylosuccinate Synthase (EC 6.3.4.4), encoded by 411470.6.539.peg. Rhea 15756; KEGG R01135; MetaNetX MNXR95495.
- H2O + adenosine 3,5-bismonophosphate(4-) -> AMP + phosphate in the cytosol. 3, 5-Bisphosphate Nucleotidase (EC 3.1.3.7, 3.1.3.97), no gene assigned. Rhea 10043; KEGG R00188; MetaNetX MNXR96321.
- ATP + Ammonium + UTP -> ADP + CTP + 2 H+ + phosphate in the cytosol. CTP Synthase (NH3) (EC 6.3.4.2), encoded by 411470.6.peg.2931. Rhea 16600; KEGG R00571; MetaNetX MNXR96944.
- AMP + CTP <-> ADP + CDP in the cytosol. adenylate kinase (CTP), encoded by 411470.6.2325_17.peg.
- ATP + CMP <-> ADP + CDP in the cytosol. Cytidylate Kinase (CMP) (EC 2.7.4.14, 2.7.4.25), encoded by 411470.6.peg.1091 or 411470.6.peg.1674 or 411470.6.peg.2172 or 411470.6.peg.281 or 411470.6.peg.3144. Rhea 11603; KEGG R00512; MetaNetX MNXR97047.
- CDP + Reduced thioredoxin -> dCDP + H2O + Oxidized thioredoxin in the cytosol. Ribonucleoside-Diphosphate Reductase (CDP) (EC 1.17.4.1), encoded by 411470.6.peg.2289 and 411470.6.peg.2290. KEGG R02024; MetaNetX MNXR104064.
- AMP + dCTP <-> ADP + dCDP in the cytosol. adenylate kinase (dCTP), encoded by 411470.6.2325_17.peg.
- ATP + dCMP <-> ADP + dCDP in the cytosol. Cytidylate Kinase (dCMP) (EC 2.7.4.13, 2.7.4.14, 2.7.4.25), encoded by 411470.6.peg.1091 or 411470.6.peg.1674 or 411470.6.peg.2172 or 411470.6.peg.281 or 411470.6.peg.3144. Rhea 25097; KEGG R01665; MetaNetX MNXR97053.
- CTP + Reduced thioredoxin -> dCTP + H2O + Oxidized thioredoxin in the cytosol. ribonucleoside-triphosphate reductase (CTP) (EC 1.17.4.2), encoded by 411470.6.peg.2395 or 411470.6.peg.525 or 411470.6.peg.8. KEGG R02022; MetaNetX MNXR104076.
- ATP + Cytidine -> ADP + CMP + H+ in the cytosol. ATPcytidine 5-Phosphotransferase (EC 2.7.1.213, 2.7.1.48), encoded by 411470.6.peg.1868 or 411470.6.peg.507. Rhea 24677; KEGG R00513; MetaNetX MNXR97041.
- Cytidine + GTP -> CMP + GDP + H+ in the cytosol. cytidine kinase (GTP) (EC 2.7.1.213, 2.7.1.48), encoded by 411470.6.peg.1868 or 411470.6.peg.507. Rhea 28165; KEGG R00517; MetaNetX MNXR97042.
- Cytidine + ITP(3-) -> CMP + H+ + IDP(3-) in the cytosol. ITPcytidine 5-phosphotransferase (EC 2.7.4.14), encoded by 411470.6.peg.1091 or 411470.6.peg.1674 or 411470.6.peg.2172 or 411470.6.peg.281 or 411470.6.peg.3144. MetaNetX MNXR73711.
- Cytidine + UTP -> CMP + H+ + UDP in the cytosol. UTPcytidine 5-phosphotransferase (EC 2.7.1.48), encoded by 411470.6.peg.1868 or 411470.6.peg.507. MetaNetX MNXR73672.
- 2-deoxyadenosine + H2O + H+ -> Deoxyinosine + Ammonium in the cytosol. Deoxyadenosine Deaminase (EC 3.5.4.4), encoded by 411470.6.peg.2219. Rhea 28193; KEGG R02556; MetaNetX MNXR97076.
- ATP + dGMP <-> ADP + dGDP in the cytosol. Deoxyguanylate Kinase (dGMP:ATP) (EC 2.7.4.12, 2.7.4.13, 2.7.4.8), encoded by 411470.6.peg.10 and 411470.6.peg.2474 and 411470.6.peg.3323. Rhea 12700; KEGG R02090; MetaNetX MNXR97320.
- AMP + dGTP <-> ADP + dGDP in the cytosol. adenylate kinase (dGTP), encoded by 411470.6.2325_17.peg.
- ATP + Deoxyuridine -> ADP + dUMP + H+ in the cytosol. Deoxyuridine Kinase (ATP:Deoxyuridine) (EC 2.7.1.145, 2.7.1.21), encoded by 411470.6.peg.2. Rhea 28209; KEGG R02099; MetaNetX MNXR97817.
- dUMP + 5,10-Methylenetetrahydrofolate -> 7,8-Dihydrofolate + dTMP in the cytosol. Thymidylate Synthase (EC 2.1.1.45), encoded by 411470.6.2947_20.peg. KEGG R02101; MetaNetX MNXR104889.
- ATP + dTMP -> ADP + dTDP in the cytosol. DTMP Kinase (EC 2.7.4.12, 2.7.4.13, 2.7.4.9), no gene assigned. Rhea 13520; KEGG R02094; MetaNetX MNXR97804.
- ATP + dUMP <-> ADP + dUDP in the cytosol. ATP:dUMP Phosphotransferase (EC 3.2.1.18), encoded by 411470.6.peg.3153. MetaNetX MNXR70065.
- AMP + dUTP <-> ADP + dUDP in the cytosol. adenylate kinase (dUTP), encoded by 411470.6.2325_17.peg.
- Deoxyuridine + phosphate <-> 2-Deoxy-D-ribose 1-phosphate + uracil in the cytosol. Deoxyuridine Phosphorylase (EC 2.4.2.1, 2.4.2.2, 2.4.2.3, 2.4.2.4), encoded by 411470.6.peg.2221 and 411470.6.peg.2225. Rhea 22827; KEGG R02484; MetaNetX MNXR97818.
- Guanosine + H2O -> Guanine + D-ribose in the cytosol. Guanosine ribohydrolase (EC 3.2.2.1), encoded by 411470.6.peg.2610 and 411470.6.peg.2614. MetaNetX MNXR69180.
- H2O + IMP + NAD+ -> H+ + NADH + Xanthosine 5-phosphate in the cytosol. IMP Dehydrogenase (EC 1.1.1.205), encoded by 411470.6.1197_19.peg. Rhea 11711; KEGG R01130; MetaNetX MNXR100830.
- ATP + L-glutamine + H2O + Xanthosine 5-phosphate -> AMP + L-glutamate + GMP + 2 H+ + Diphosphate in the cytosol. GMP Synthase (EC 6.3.5.2), encoded by 411470.6.1692_17.peg or 411470.6.1831_17.peg. Rhea 11683; KEGG R01231; MetaNetX MNXR100384.
- ATP + GMP <-> ADP + GDP in the cytosol. Guanylate Kinase (GMP:ATP) (EC 2.7.4.8), encoded by 411470.6.peg.10 and 411470.6.peg.2474 and 411470.6.peg.3323. Rhea 20783; KEGG R00332; MetaNetX MNXR100144.
- dATP + GMP <-> dADP + GDP in the cytosol. guanylate kinase (GMPdATP) (EC 2.7.4.8), encoded by 411470.6.peg.10 and 411470.6.peg.2474 and 411470.6.peg.3323. MetaNetX MNXR69139.
- AMP + dATP <-> ADP + dADP in the cytosol. adenylate kinase (dATP), encoded by 411470.6.2325_17.peg.
- ATP + dAMP(2-) <-> ADP + dADP in the cytosol. ATP:AMP Phosphotransferase Ec:2.7.4.11, encoded by 411470.6.peg.2325. MetaNetX MNXR68634.
- H2O + Inosine -> Hypoxanthine + D-ribose in the cytosol. Inosine hydrolase (EC 3.2.2.8), encoded by 411470.6.peg.2610 and 411470.6.peg.2614. MetaNetX MNXR69281.
- H2O + Hypoxanthine + NAD+ -> H+ + NADH + Xanthine in the cytosol. hypoxanthine dehydrogenase (EC 1.17.1.4), encoded by 411470.6.peg.1888 or (411470.6.peg.3194 and 411470.6.peg.3195 and 411470.6.peg.3196). Rhea 24673; KEGG R01768; MetaNetX MNXR100747.
- phosphate + xanthosine <-> alpha-D-Ribose 1-phosphate + Xanthine in the cytosol. Purine-Nucleoside Phosphorylase (Xanthosine) (EC 2.4.2.-, 2.4.2.1), encoded by 411470.6.peg.2221. Rhea 27641; KEGG R02297; MetaNetX MNXR103349.
- Adenosine + phosphate <-> Adenine + alpha-D-Ribose 1-phosphate in the cytosol. Purine-Nucleoside Phosphorylase (Adenosine) (EC 2.4.2.1), encoded by 411470.6.peg.2221. Rhea 27645; KEGG R01561; MetaNetX MNXR103343.
- Adenine + H2O + H+ -> Hypoxanthine + Ammonium in the cytosol. adenine deaminase (EC 3.5.4.2), encoded by 411470.6.peg.2981 and 411470.6.peg.2982. Rhea 23691; KEGG R01244; MetaNetX MNXR95443.
- ADP + Reduced thioredoxin -> dADP + H2O + Oxidized thioredoxin in the cytosol. Ribonucleoside-Diphosphate Reductase (ADP) (EC 1.17.4.1), encoded by 411470.6.peg.2289 and 411470.6.peg.2290. KEGG R02017; MetaNetX MNXR104060.
- GDP + Reduced thioredoxin -> dGDP + H2O + Oxidized thioredoxin in the cytosol. Ribonucleoside-Diphosphate Reductase (GDP) (EC 1.17.4.1), encoded by 411470.6.peg.2289 and 411470.6.peg.2290. KEGG R02019; MetaNetX MNXR104062.
- Reduced thioredoxin + UDP -> dUDP + H2O + Oxidized thioredoxin in the cytosol. Ribonucleoside-Diphosphate Reductase (UDP) (EC 1.17.4.1), encoded by 411470.6.peg.2289 and 411470.6.peg.2290. KEGG R02018; MetaNetX MNXR104066.
- ATP + Reduced thioredoxin -> dATP + H2O + Oxidized thioredoxin in the cytosol. ribonucleoside-triphosphate reductase (ATP) (EC 1.17.4.2), encoded by 411470.6.peg.2395 or 411470.6.peg.525 or 411470.6.peg.8. KEGG R02014; MetaNetX MNXR104070.
- GTP + Reduced thioredoxin -> dGTP + H2O + Oxidized thioredoxin in the cytosol. ribonucleoside-triphosphate reductase (GTP) (EC 1.17.4.2), encoded by 411470.6.peg.2395 or 411470.6.peg.525 or 411470.6.peg.8. KEGG R02020; MetaNetX MNXR104073.
- dGTP + H2O -> Deoxyguanosine + triphosphate(5-) in the cytosol. Nucleoside triphosphate tripolyhydrolase (EC 3.1.5.1), encoded by 411470.6.peg.2401. MetaNetX MNXR69563.
- AMP + triphosphate(5-) <-> ADP + Diphosphate in the cytosol. adenylate kinase (Inorganic triphosphate) (EC 2.7.4.3), encoded by 411470.6.peg.2325. MetaNetX MNXR480.
- Reduced thioredoxin + UTP -> dUTP + H2O + Oxidized thioredoxin in the cytosol. ribonucleoside-triphosphate reductase (UTP) (EC 1.17.4.2), encoded by 411470.6.peg.2395 or 411470.6.peg.525 or 411470.6.peg.8. KEGG R02023; MetaNetX MNXR104079.
- ATP + Thymidine -> ADP + dTMP + H+ in the cytosol. Thymidine Kinase (ATP:Thymidine) (EC 2.7.1.145, 2.7.1.21), encoded by 411470.6.peg.2. KEGG R01567; MetaNetX MNXR104885.
- ATP + UMP <-> ADP + UDP in the cytosol. UMP Kinase (EC 2.7.4.14, 2.7.4.22, 2.7.4.4), encoded by 411470.6.peg.3153. KEGG R00158; MetaNetX MNXR105118.
- AMP + UTP <-> ADP + UDP in the cytosol. Uridine triphosphate:AMP phosphotransferase (EC 2.7.4.10), encoded by 411470.6.2325_17.peg. MetaNetX MNXR73615.
- H2O + xanthosine -> D-ribose + Xanthine in the cytosol. Xanthosine hydrolase (EC 3.2.2.8), encoded by 411470.6.peg.2610 and 411470.6.peg.2614. MetaNetX MNXR70077.

Subsystem: Nucleotide interconversion